Organism: Plasmodium gonderi. Proteins placed by automatic annotation (unreviewed entries).

Sub-pathway: dUMP from dCTP (dUTP route)
Step 2 of 2: dUTP diphosphatase (EC 3.6.1.23). Genes: PGO_092400 (A0A1Y1JFL3)
  dUTP + H2O = dUMP + diphosphate + H(+) [RHEA:10248]

Pathway: dUMP biosynthesis (pyrimidine metabolism) in Plasmodium gonderi.
